Shd
Organism: Mus musculus (translated from human by orthology)
Identifier: O88834
Protein name: SH2 domain-containing adapter protein D

Regulation collected from pathway and interaction resources:
Abl1 (Tyrosine-protein kinase ABL1) acts on Shd [HPRD, Lit-BM-17, PhosphoPoint, SPIKE; PMID 9315092, 20841568]